UMP biosynthesis via de novo pathway in Kaistella flava (ex Peng et al. 2021)

Class: Pyrimidine metabolism. Proteins placed by automatic annotation (unreviewed entries).

Sub-pathway: (S)-dihydroorotate from bicarbonate
Step 1 of 3: carbamoyl-phosphate synthase (glutamine-hydrolyzing) (EC 6.3.5.5); glutaminase (EC 3.5.1.2). Genes: carA (Q73A0000_01590, A0A7M2Y675)
  hydrogencarbonate + L-glutamine + 2 ATP + H2O = carbamoyl phosphate + L-glutamate + 2 ADP + phosphate + 2 H(+) [RHEA:18633]
  L-glutamine + H2O = L-glutamate + NH4(+) [RHEA:15889]
Step 1 of 3: carbamoyl-phosphate synthase (glutamine-hydrolyzing) (EC 6.3.5.5); carbamoyl-phosphate synthase (ammonia) (EC 6.3.4.16). Genes: carB (Q73A0000_01595, A0A7M2Y4W1)
  hydrogencarbonate + L-glutamine + 2 ATP + H2O = carbamoyl phosphate + L-glutamate + 2 ADP + phosphate + 2 H(+) [RHEA:18633]
  hydrogencarbonate + NH4(+) + 2 ATP = carbamoyl phosphate + 2 ADP + phosphate + 2 H(+) [RHEA:18029]
Step 2 of 3: aspartate carbamoyltransferase (EC 2.1.3.2). Genes: pyrB (Q73A0000_01585, A0A7M2Y636)
  carbamoyl phosphate + L-aspartate = N-carbamoyl-L-aspartate + phosphate + H(+) [RHEA:20013]

Sub-pathway: orotate from (S)-dihydroorotate (quinone route)
Step 1 of 1: dihydroorotate dehydrogenase (quinone) (EC 1.3.5.2). Genes: pyrD (Q73A0000_11930, A0A7M2Y9Q8)
  (S)-dihydroorotate + a quinone = orotate + a quinol [RHEA:30187]

Sub-pathway: UMP from orotate
Step 1 of 2: orotate phosphoribosyltransferase (EC 2.4.2.10). Genes: pyrE (Q73A0000_00690, A0A7M2Y4E9)
  orotidine 5'-phosphate + diphosphate = orotate + 5-phospho-alpha-D-ribose 1-diphosphate [RHEA:10380]
